Fructose and mannose metabolism in Photobacterium phosphoreum
Subsystem of Photobacterium_phosphoreum_S22_bc18_testmultiplegenomes (TheMEMOLab/SalmonMicrobialGenomeAtlas_SMGA), a genome-scale metabolic model of Photobacterium phosphoreum. It holds 4 reactions and 4 genes.
The model file names no subsystems; reactions are grouped by the subsystem or pathway that their identifiers have in BiGG, VMH, KEGG or MetaCyc, so a group may be only a fragment of its pathway.

1. D mannose 6 phosphate 1 6 phosphomutase, EC 5.4.2.8
   D-Mannose 6-phosphate ⇌ D-Mannose 1-phosphate  (cytosol)
   Genes: Photobacterium_phosphoreum_S22_bc18__testmultiplegenomes.RAST.CDS.3321

2. ATP D fructose 1 phosphate 6 phosphotransferase, EC 2.7.1.56
   ATP + D-Fructose 1-phosphate → H+ + ADP + D-Fructose 1,6-bisphosphate  (cytosol)
   Genes: Photobacterium_phosphoreum_S22_bc18__testmultiplegenomes.RAST.CDS.854

3. D Fructose 1 phosphate D glyceraldehyde 3 phosphate lyase, EC 4.1.2.13
   D-Fructose 1-phosphate ⇌ Dihydroxyacetone phosphate + D-Glyceraldehyde  (cytosol)
   Genes: Photobacterium_phosphoreum_S22_bc18__testmultiplegenomes.RAST.CDS.2139

4. Protein Npai phosphohistidine sugar Npai phosphotransferase, EC 2.7.1.69
   L Sorbose + nprsphis ⇌ srbL1p + phis  (cytosol)
   Genes: Photobacterium_phosphoreum_S22_bc18__testmultiplegenomes.RAST.CDS.1870